Organism: Aureimonas flava. Proteins placed by automatic annotation (unreviewed entries).

Sub-pathway: phosphatidylethanolamine from CDP-diacylglycerol
Step 2 of 2: phosphatidylserine decarboxylase (EC 4.1.1.65). Genes: psd (D3218_01775, A0A3A1WWW5)
  a 1,2-diacyl-sn-glycero-3-phospho-L-serine + H(+) = a 1,2-diacyl-sn-glycero-3-phosphoethanolamine + CO2 [RHEA:20828]

Pathway: phosphatidylethanolamine biosynthesis (phospholipid metabolism) in Aureimonas flava.
